Target: KCNE4
Organism: Homo sapiens
Evidence: text mining, prediction, high-throughput screens or automatic expansion of pathway diagrams; not curated as such by hand
Identifier: Q8WWG9
Protein name: Potassium voltage-gated channel subfamily E member 4

Text-mined or predicted regulation:
- HIF1A (Hypoxia-inducible factor 1-alpha) regulates transcription of KCNE4 [HTRIdb, PAZAR, DoRothEA confidence D; PMID 19828020]
- Transcription factors without a cited paper, each regulates transcription of KCNE4: CTCF, EGR1, ESR1, FOS, FOXA1, GATA2, GATA3, HNF4A, MITF, STAT1, TFAP2C, TP53 [PAZAR, DoRothEA confidence D]; EP300 [ENCODE-distal]; IKZF1, NFE2L1, NFE2L2, RUNX2, ZNF644 [ReMap, DoRothEA confidence D]